GTPBP3: predicted functional interactions
Reactome functional interaction network. Organism: Homo sapiens.

GTPBP3 has a predicted functional interaction (classifier score) with POP7 (0.89), TRMT1 (0.89), TRMU (0.89), TRUB2 (0.91).